Phenylalanine, tyrosine and tryptophan biosynthesis in Akkermansia sp. KLE1605 (metagenomic species pangenome msp_0201)
Subsystem of Gut microbiome atlas model msp_0201, a genome-scale metabolic model of Akkermansia sp. KLE1605 (metagenomic species pangenome msp_0201). It holds 20 reactions.
The model file names no subsystems; reactions are grouped by the subsystem or pathway that their identifiers have in BiGG, VMH, KEGG or MetaCyc, so a group may be only a fragment of its pathway.

reaction | equation | compartment | EC | gene rule | PMID
rxn00474: L-Serine hydro-lyase (adding indoleglycerol-phosphate) | L-Serine + indol → H2O + L-Tryptophan | cytosol | 4.2.1.20 | - | -
rxn00490: L-Arogenate hydro-lyase (decarboxylating) | H+ + Pretyrosine → H2O + CO2 + L-Phenylalanine | cytosol | 4.2.1.51, 4.2.1.91 | - | -
rxn00525: L-arogenate:NAD+ oxidoreductase | NAD + Pretyrosine → NADH + CO2 + L-Tyrosine | cytosol | 1.3.1.43, 1.3.1.79 | - | -
rxn01332: Phosphoenolpyruvate:D-erythrose-4-phosphate | H2O + Phosphoenolpyruvate + D-Erythrose4-phosphate → Phosphate + H+ + DAHP | cytosol | 2.5.1.54, 4.1.2.15 | - | -
rxn02212: 2-Dehydro-3-deoxy-D-arabino-heptonate 7-phosphate phosphate-lyase | DAHP → Phosphate + H+ + 5-Dehydroquinate | cytosol | 4.2.3.4, 4.6.1.3 | - | -
rxn02213: 3-Dehydroquinate hydro-lyase | 5-Dehydroquinate → H2O + 3-Dehydroshikimate | cytosol | 4.2.1.10 | - | -
rxn01740: Shikimate:NADP+ 5-oxidoreductase | NADP + Shikimate ⇌ NADPH + H+ + 3-Dehydroshikimate | cytosol | 1.1.1.25, 1.1.1.282 | - | -
rxn01682: (1S,2R)-1-C-(indol-3-yl)glycerol 3-phosphate | Glyceraldehyde3-phosphate + indol → Indoleglycerol phosphate | cytosol | 4.1.2.8, 4.2.1.20 | - | -
rxn01739: ATP:shikimate 3-phosphotransferase | ATP + Shikimate → ADP + 3-phosphoshikimate | cytosol | 2.7.1.71 | - | -
rxn02476: Phosphoenolpyruvate:3-phosphoshikimate | Phosphoenolpyruvate + 3-phosphoshikimate ⇌ Phosphate + H+ + 5-O--1-Carboxyvinyl-3-phosphoshikimate | cytosol | 2.5.1.19 | - | -
rxn01255: 5-O-(1-Carboxyvinyl)-3-phosphoshikimate phosphate-lyase | 5-O--1-Carboxyvinyl-3-phosphoshikimate → Phosphate + H+ + Chorismate | cytosol | 4.2.3.5 | - | -
rxn00726: Chorismate pyruvate-lyase (amino-accepting) | NH3 + Chorismate → H2O + Pyruvate + H+ + Anthranilate | cytosol | 4.1.3.27 | - | -
rxn00791: N-(5-Phospho-D-ribosyl)anthranilate:pyrophosphate | Anthranilate + PRPP → PPi + N-5-phosphoribosyl-anthranilate | cytosol | 2.4.2.18 | - | -
rxn02508: N-(5-Phospho-beta-D-ribosyl)anthranilate ketol-isomerase | N-5-phosphoribosyl-anthranilate ⇌ 1-(2-carboxyphenylamino)-1-deoxyribulose 5-phosphate | cytosol | 5.3.1.24 | - | -
rxn02507: 1-(2-Carboxyphenylamino)-1-deoxy-D-ribulose-5-phosphate | H+ + 1-(2-carboxyphenylamino)-1-deoxyribulose 5-phosphate → H2O + CO2 + Indoleglycerol phosphate | cytosol | 4.1.1.48 | - | -
rxn00727: Chorismate pyruvate-lyase (amino-accepting) | L-Glutamine + Chorismate → Pyruvate + L-Glutamate + H+ + Anthranilate | cytosol | 4.1.3.27 | - | -
rxn01256: Chorismate pyruvatemutase | Chorismate → Prephenate | cytosol | 5.4.99.5 | - | -
rxn01000: Prephenate hydro-lyase (decarboxylating) | H+ + Prephenate → H2O + CO2 + Phenylpyruvate | cytosol | 4.2.1.51, 4.2.1.91 | - | -
rxn01268: Prephenate:NAD+ oxidoreductase(decarboxylating) | NAD + Prephenate → NADH + CO2 + p-hydroxyphenylpyruvate | cytosol | 1.3.1.12, 1.3.1.43, 1.3.1.52 | - | -
rxn01269: Prephenate:NADP+ oxidoreductase(decarboxylating) | NADP + Prephenate → NADPH + CO2 + p-hydroxyphenylpyruvate | cytosol | 1.3.1.13, 1.3.1.43 | - | -